Glyoxylate and dicarboxylate metabolism in Microbulbifer mangrovi DD 13
Subsystem of EMBL GEMs Microbulbifer mangrovi DD 13, a genome-scale metabolic model of Microbulbifer mangrovi DD 13. It holds 3 reactions and 6 genes.
The model file names no subsystems; reactions are grouped by the subsystem or pathway that their identifiers have in BiGG, VMH, KEGG or MetaCyc, so a group may be only a fragment of its pathway.

- Glycolate + O2 => Glyoxylate + Hydrogen peroxide in the cytosol. Glycolate oxidase (EC 1.1.3.15), encoded by WP_078084466.1 or (WP_078085641.1 and WP_078085642.1 and WP_078085679.1).
- Glyoxylate + H2O + Nicotinamide adenine dinucleotide => 2 H+ + Nicotinamide adenine dinucleotide - reduced + Oxalate in the cytosol. Glyoxylate oxidase, encoded by WP_078082661.1 or WP_078083068.1.
- Glyoxylate + L-Serine <=> Glycine + Hydroxypyruvate in the cytosol. Serine-glyoxilate aminotransferase (EC 2.6.1.45), no gene assigned.